Glyoxylate and dicarboxylate metabolism - Pseudomonas wenzhouensis
KEGG pathway pwz00630
Organism: Pseudomonas wenzhouensis (Prokaryotes > Bacteria > other Gammaproteobacteria > Pseudomonas)
Genes are placed on KEGG's reference pathway by orthology. The organism may not use every step.
Class: Metabolism > Carbohydrate metabolism

Glyoxylate cycle (module M00012, partly present)
Step 1: Acetyl-CoA + Oxaloacetate <=> Citrate. Citrate + CoA <=> Acetyl-CoA + H2O + Oxaloacetate (R00351, EC 2.3.3.1, 2.3.3.5). Catalysed by citrate synthase: gltA (J7655_11665); 2-methylcitrate synthase: prpC (J7655_10415).
Step 2: Citrate <=> cis-Aconitate. Citrate <=> cis-Aconitate + H2O (R01325, EC 4.2.1.3). Catalysed by aconitate hydratase 2 / 2-methylisocitrate dehydratase: acnB (J7655_12005); aconitate hydratase A / 2-methylisocitrate dehydratase: acnA (J7655_09290).
Step 3: cis-Aconitate <=> Isocitrate. Isocitrate <=> cis-Aconitate + H2O (R01900, EC 4.2.1.3). Catalysed by aconitate hydratase 2 / 2-methylisocitrate dehydratase: acnB; aconitate hydratase A / 2-methylisocitrate dehydratase: acnA.
Step 4: Isocitrate => Glyoxylate. Isocitrate <=> Succinate + Glyoxylate (R00479, EC 4.1.3.1). Catalysed by isocitrate/methylisocitrate lyase: J7655_11250.
Step 5: Acetyl-CoA + Glyoxylate <=> (S)-Malate. (S)-Malate + CoA <=> Acetyl-CoA + H2O + Glyoxylate (R00472, EC 2.3.3.9). Catalysed by malate synthase: J7655_01430, J7655_19365.
Step 6: (S)-Malate <=> Oxaloacetate. Reaction R00342. No gene is listed for this step.

Further reactions
Acetyl-CoA => Acetoacetyl-CoA. 2 Acetyl-CoA <=> CoA + Acetoacetyl-CoA (R00238, EC 2.3.1.9). Catalysed by acetyl-CoA C-acetyltransferase: J7655_05090, J7655_10255, J7655_12045, J7655_16935, J7655_17670.
(R)-3-Hydroxybutanoyl-CoA => Crotonoyl-CoA. (R)-3-Hydroxybutanoyl-CoA <=> Crotonoyl-CoA + H2O (R03027, EC 4.2.1.55). Catalysed by 3-hydroxybutyryl-CoA dehydratase: J7655_14255.
Propanoyl-CoA => (S)-Methylmalonyl-CoA. ATP + Propanoyl-CoA + HCO3- <=> ADP + Orthophosphate + (S)-Methylmalonyl-CoA (R01859, EC 6.4.1.3). Catalysed by acetyl-CoA/propionyl-CoA/long-chain acyl-CoA carboxylase, biotin carboxylase, biotin carboxyl carrier protein: J7655_18630.
2-Phosphoglycolate => Glycolate. 2-Phosphoglycolate + H2O <=> Glycolate + Orthophosphate (R01334, EC 3.1.3.18). Catalysed by phosphoglycolate phosphatase: J7655_00210, J7655_13820, J7655_18640.
Glycolate + Oxygen <=> Glyoxylate + Hydrogen peroxide (R00475, EC 1.1.3.15). Catalysed by glycolate dehydrogenase FAD-linked subunit: glcD (J7655_01450); glycolate dehydrogenase FAD-binding subunit: glcE (J7655_01445); glycolate dehydrogenase iron-sulfur subunit: glcF (J7655_01440).
Glyoxylate + L-Glutamate => 2-Oxoglutarate + Glycine. Glycine + 2-Oxoglutarate <=> Glyoxylate + L-Glutamate (R00372, EC 2.6.1.-). Catalysed by 2-aminoadipate transaminase: J7655_12315.
Glyoxylate => Glycine. L-Alanine + Glyoxylate <=> Pyruvate + Glycine (R00369, EC 2.6.1.-). Catalysed by 2-aminoadipate transaminase: J7655_12315.
Glycine => L-Serine. 5,10-Methylenetetrahydrofolate + Glycine + H2O <=> Tetrahydrofolate + L-Serine (R00945, EC 2.1.2.1). Catalysed by glycine hydroxymethyltransferase: J7655_03725, J7655_06370, J7655_19545.
Hydroxypyruvate => D-Glycerate. D-Glycerate + NAD+ <=> Hydroxypyruvate + NADH + H+ (R01388, EC 1.1.1.29). Catalysed by glycerate dehydrogenase: J7655_16945.
Glycine => Ammonia. Glycine + Tetrahydrofolate + NAD+ <=> 5,10-Methylenetetrahydrofolate + Ammonia + CO2 + NADH + H+ (R01221, EC 1.4.1.27). Catalysed by glycine cleavage system P protein (glycine dehydrogenase): gcvP (J7655_06375); dihydrolipoyl dehydrogenase: lpdA (J7655_11630); glycine cleavage system T protein (aminomethyltransferase): gcvT (J7655_01955), gcvT (J7655_06365); glycine cleavage system H protein: gcvH (J7655_01960), gcvH (J7655_06380).
Glyoxylate => 2-Hydroxy-3-oxopropanoate. 2 Glyoxylate <=> 2-Hydroxy-3-oxopropanoate + CO2 (R00013, EC 4.1.1.47). Catalysed by tartronate-semialdehyde synthase: gcl (J7655_08975).
Glycolate => Glyoxylate. Glycolate + Acceptor <=> Glyoxylate + Reduced acceptor (R00476, EC 1.1.99.14). Catalysed by glycolate dehydrogenase FAD-linked subunit: glcD; glycolate dehydrogenase FAD-binding subunit: glcE; glycolate dehydrogenase iron-sulfur subunit: glcF.
Glycolate <=> Glyoxylate. Glycolate + NAD+ <=> Glyoxylate + NADH + H+ (R00717, EC 1.1.1.29). Catalysed by glycerate dehydrogenase: J7655_16945.
L-Glutamate => L-Glutamine. ATP + L-Glutamate + Ammonia <=> ADP + Orthophosphate + L-Glutamine (R00253, EC 6.3.1.2). Catalysed by glutamine synthetase: J7655_01110, J7655_02005, J7655_02010, J7655_12215, glnA (J7655_19590), J7655_20480.
Hydroxypyruvate <=> 2-Hydroxy-3-oxopropanoate (R01394, EC 5.3.1.22). Catalysed by hydroxypyruvate isomerase: J7655_06665, hyi (J7655_08970).
D-Glycerate <=> 2-Hydroxy-3-oxopropanoate. D-Glycerate + NAD+ <=> 2-Hydroxy-3-oxopropanoate + NADH + H+ (R01745, EC 1.1.1.60). Catalysed by 2-hydroxy-3-oxopropionate reductase: J7655_08965.
D-Glycerate <=> 2-Hydroxy-3-oxopropanoate. D-Glycerate + NADP+ <=> 2-Hydroxy-3-oxopropanoate + NADPH + H+ (R01747, EC 1.1.1.60). Catalysed by 2-hydroxy-3-oxopropionate reductase: J7655_08965.
D-Glycerate => 2-Phospho-D-glycerate. D-Glycerate + ATP <=> 2-Phospho-D-glycerate + ADP (R08572, EC 2.7.1.165). Catalysed by glycerate 2-kinase: J7655_14485; glycerate 2-kinase: J7655_08955.
Acetate => Acetyl-CoA. ATP + Acetate + CoA <=> AMP + Diphosphate + Acetyl-CoA (R00235, EC 6.2.1.1). Catalysed by acetyl-CoA synthetase: acs (J7655_06965), acs (J7655_16515).
4-Hydroxy-2-oxoglutarate <=> Pyruvate + Glyoxylate (R00470, EC 4.1.3.42). Catalysed by 2-dehydro-3-deoxyphosphogluconate aldolase / (4S)-4-hydroxy-2-oxoglutarate aldolase: J7655_06915.
N-Formylderivatives => Formate. 10-Formyltetrahydrofolate + H2O <=> Formate + Tetrahydrofolate (R00944, EC 3.5.1.10). Catalysed by formyltetrahydrofolate deformylase: purU (J7655_15190), purU (J7655_19515).

Modules complete in this genome
Glycine cleavage system (M00621)
